One subsystem of EMBL GEMs Mycobacterium obuense DSM 44075, a genome-scale metabolic model of Mycobacterium obuense DSM 44075: 28 reactions and 38 genes.
The model file names no subsystems; reactions are grouped by the subsystem or pathway that their identifiers have in BiGG, VMH, KEGG or MetaCyc, so a group may be only a fragment of its pathway.

reaction | equation | compartment | EC | gene rule | PMID
Acetylornithine deacetylase | N2-Acetyl-L-ornithine + H2O => Acetate + Ornithine | cytosol | 3.5.1.16 | WP_048422655.1 | -
Ornithine carbamoyltransferase | Carbamoyl phosphate + Ornithine <=> L-Citrulline + H+ + Phosphate | cytosol | 2.1.3.3 | WP_048424229.1 or WP_048425151.1 | -
Argininosuccinate synthase | L-Aspartate + ATP + L-Citrulline => AMP + N(omega)-(L-Arginino)succinate + H+ + Diphosphate | cytosol | 6.3.4.5 | WP_046365259.1 | -
Argininosuccinate lyase | N(omega)-(L-Arginino)succinate <=> L-Arginine + Fumarate | cytosol | 4.3.2.1 | - | -
Arginine decarboxylase | L-Arginine + H+ => Agmatine + CO2 | cytosol | 4.1.1.19 | WP_048422495.1 | -
Agmatinase | Agmatine + H2O => Putrescine + Urea | cytosol | 3.5.3.11 | WP_046365119.1 or WP_048422480.1 or WP_082164234.1 | -
Putrescine Transaminase | 2-Oxoglutarate + Putrescine => 4-Aminobutanal + L-Glutamate | cytosol | 2.6.1.82 | WP_048422534.1 | -
Aminobutyraldehyde dehydrogenase | 4-Aminobutanal + H2O + NAD+ => 4-Aminobutanoate + 2 H+ + NADH | cytosol | 1.2.1.3 | WP_048421689.1 or WP_048423036.1 | -
4-aminobutyrate transaminase | 4-Aminobutanoate + 2-Oxoglutarate => L-Glutamate + Succinic semialdehyde | cytosol | 2.6.1.19 | WP_046363949.1 or WP_046364855.1 or WP_048422314.1 or WP_048422432.1 or WP_048423018.1 or WP_048425226.1 | -
N-acetylglutamate synthase | Acetyl-CoA + L-Glutamate => N-Acetyl-L-glutamate + CoA + H+ | cytosol | 2.3.1.1 | WP_046366580.1 or WP_048423595.1 or WP_048424232.1 | -
Acetylglutamate kinase | N-Acetyl-L-glutamate + ATP => N-Acetyl-L-glutamyl 5-phosphate + ADP | cytosol | 2.7.2.8 | WP_048424231.1 | -
N-acetyl-g-glutamyl-phosphate reductase | N-Acetyl-L-glutamate 5-semialdehyde + NADP+ + Phosphate <=> N-Acetyl-L-glutamyl 5-phosphate + H+ + NADPH | cytosol | 1.2.1.38 | WP_048424233.1 | -
Acetylornithine transaminase | N2-Acetyl-L-ornithine + 2-Oxoglutarate <=> N-Acetyl-L-glutamate 5-semialdehyde + L-Glutamate | cytosol | 2.6.1.11 | WP_048423018.1 or WP_048424230.1 | -
N-acetylornithine deacetylase | N-Acetyl-L-glutamate 5-semialdehyde + H2O => Acetate + L-Glutamate 5-semialdehyde | cytosol | - | WP_048422655.1 | -
L-glutamate 5-semialdehyde dehydratase (spontaneous) | L-Glutamate 5-semialdehyde => 1-Pyrroline-5-carboxylate + H+ + H2O | cytosol | - | none (spontaneous) | -
1-pyrroline-5-carboxylate dehydrogenase | 1-Pyrroline-5-carboxylate + 2 H2O + NAD+ => L-Glutamate + H+ + NADH | cytosol | 1.5.1.12 | WP_048421953.1 | -
Glutamate 5-kinase | ATP + L-Glutamate => ADP + L-Glutamate 5-phosphate | cytosol | 2.7.2.11 | WP_048422781.1 | -
Glutamate-5-semialdehyde dehydrogenase | L-Glutamate 5-phosphate + H+ + NADPH => L-Glutamate 5-semialdehyde + NADP+ + Phosphate | cytosol | 1.2.1.41 | WP_048422785.1 | -
Glutamate 5 semialdehyde dehydrogenase | L-Glutamate 5-phosphate + H+ + NADH => L-Glutamate 5-semialdehyde + NAD+ + Phosphate | cytosol | 1.2.1.41 | WP_048422785.1 | -
Pyrroline-5-carboxylate reductase | 1-Pyrroline-5-carboxylate + 2 H+ + NADPH => NADP+ + L-Proline | cytosol | 1.5.1.2 | WP_046363142.1 | -
Proline dehydrogenase | FAD + L-Proline => 1-Pyrroline-5-carboxylate + FADH2 + H+ | cytosol | 1.5.99.8 | WP_048421953.1 | -
Pyrroline-5-carboxylate reductase(nadh) | 1-Pyrroline-5-carboxylate + 2 H+ + NADH => NAD+ + L-Proline | cytosol | 1.5.99.8 | WP_046363142.1 | -
Succinate-semialdehyde dehydrogenase (NAD) | H2O + NAD+ + Succinic semialdehyde => 2 H+ + NADH + Succinate | cytosol | 1.2.1.24 | WP_046364890.1 or WP_048423089.1 or (WP_046362435.1 and WP_048423414.1) | -
Succinate-semialdehyde dehydrogenase (NADP) | H2O + NADP+ + Succinic semialdehyde => 2 H+ + NADPH + Succinate | cytosol | 1.2.1.79 | WP_046362435.1 or WP_046364890.1 or WP_048423089.1 or WP_048423414.1 or WP_048423964.1 or (WP_046362435.1 and WP_048423414.1) | -
Ornithine Decarboxylase | H+ + Ornithine => CO2 + Putrescine | cytosol | 4.1.1.17 | WP_048422495.1 or WP_048423990.1 | -
Ornithine transaminase | 2-Oxoglutarate + Ornithine => L-Glutamate + L-Glutamate 5-semialdehyde | cytosol | 2.6.1.13 | WP_048422534.1 or WP_048424719.1 | -
Aminopeptidase (pro-gly) | H2O + L-Prolinylglycine => Glycine + L-Proline | cytosol | - | WP_046366477.1 or WP_053079284.1 | -
Carbamoyl-phosphate synthase (glutamine-hydrolysing) | 2 ATP + L-Glutamine + H2O + Bicarbonate => 2 ADP + Carbamoyl phosphate + L-Glutamate + 2 H+ + Phosphate | cytosol | 6.3.5.5 | WP_048422158.1 or WP_048422159.1 | -

Genes: WP_046363949.1, WP_046364855.1, WP_048422314.1, WP_048422432.1, WP_048423018.1, WP_048425226.1, WP_048421689.1, WP_048423036.1, WP_048424231.1, WP_046366580.1, WP_048423595.1, WP_048424232.1, WP_048422655.1, WP_048424230.1, WP_046365119.1, WP_048422480.1, WP_082164234.1, WP_048424233.1, WP_046366477.1, WP_053079284.1, WP_048422495.1, WP_046365259.1, WP_048422158.1, WP_048422159.1, WP_048422785.1, WP_048422781.1, WP_048424229.1, WP_048425151.1, WP_048423990.1, WP_048422534.1, WP_048424719.1, WP_048421953.1, WP_046363142.1, WP_046364890.1, WP_048423089.1, WP_046362435.1, WP_048423414.1, WP_048423964.1

Subsystem: Arginine and proline metabolism